Fatty acid beta-oxidation in Saccharopolyspora hordei

Class: Lipid metabolism. Proteins placed by automatic annotation (unreviewed entries).

Member: 3-hydroxyacyl-CoA dehydrogenase (EC 1.1.1.35). Genes: HNR68_001560 (A0A853AQA6), HNR68_004387 (A0A853AT38)
  a (3S)-3-hydroxyacyl-CoA + NAD(+) = a 3-oxoacyl-CoA + NADH + H(+) [RHEA:22432]
Other members. Genes: HNR68_003814 (A0A853AKG6)
